Biosynthesis of ansamycins in Mycobacterium gastri
Subsystem of 1777.3 (emmamglass/ProbioticsAndWomensHealth), a genome-scale metabolic model of Mycobacterium gastri. It holds 5 reactions and 6 genes.
The model file names no subsystems; reactions are grouped by the subsystem or pathway that their identifiers have in BiGG, VMH, KEGG or MetaCyc, so a group may be only a fragment of its pathway.
The model names genes by KEGG entries, such as ami:Amir_3283. These are probably homologs, not this organism's own genes.

- AGP-3 + Carbamoylphosphate <=> 4''-O-Carbamoyl ansamitocinoside P-3 + Phosphate in the cytosol. carbamoyl-phosphate:ansamitocinoside-P-3 carbamoyltransferase (EC 2.1.3.-), encoded by ami:Amir_3283.
- 20-O-methyl-19-chloroproansamitocin + Carbamoylphosphate <=> N-desmethyl-4,5-desepoxy-maytansinol + Phosphate in the cytosol. carbamoyl-phosphate:20-O-methyl-19-chloroproansamitocin carbamoyltransferase (EC 2.1.3.-), encoded by ami:Amir_3283.
- AminoDHS => AHBA + H2O + H+ in the cytosol. rxn04448 (EC 4.2.1.144), encoded by ahg:AHOG_05420.
- Aminofructose 6-phosphate + ribose-5-phosphate <=> Iminoerythrose 4-phosphate + Sedoheptulose7-phosphate in the cytosol. 1-deoxy-1-imino-D-erythrose 4-phosphate synthase (EC 2.2.1.1), encoded by apv:Apar_0129 or mkn:MKAN_27020.
- N-demethyl-AP-3 + S-Adenosyl-L-methionine <=> C15003P3 + S-Adenosyl-homocysteine + H+ in the cytosol. S-adenosyl-L-methionine:N-demethylansamitocin-P-3 N-methyltransferase (EC 2.1.1.-), encoded by ami:Amir_3182 or apre:CNX65_16190.

Genes: ami:Amir_3283, ahg:AHOG_05420, apv:Apar_0129, mkn:MKAN_27020, ami:Amir_3182, apre:CNX65_16190